Organism: Selenihalanaerobacter shriftii. Proteins placed by automatic annotation (unreviewed entries).

Sub-pathway: S-adenosyl-L-methionine from L-methionine
Step 1 of 1: methionine adenosyltransferase (EC 2.5.1.6). Genes: metK (SAMN02745118_00144, A0A1T4JLB5)
  L-methionine + ATP + H2O = S-adenosyl-L-methionine + phosphate + diphosphate [RHEA:21080]

Pathway: S-adenosyl-L-methionine biosynthesis (amino-acid biosynthesis) in Selenihalanaerobacter shriftii.
